Reactions with no subsystem in Thermus antranikianii DSM 12462
Subsystem of EMBL GEMs Thermus antranikianii DSM 12462, a genome-scale metabolic model of Thermus antranikianii DSM 12462. It holds 13 reactions and 10 genes.

1. L-alanine dehydrogenase, EC 1.4.1.1
   H+ + NADH + Ammonium + Pyruvate -> L-Alanine + H2O + NAD+  (cytosol)
   Genes: WP_028494506.1

2. Biomass reaction
   0.000215957 10-Formyltetrahydrofolate + 0.497466 L-Alanine + 0.000215957 S-Adenosyl-L-methionine + 0.286451 L-Arginine + 0.233442 L-Asparagine + 0.233442 L-Aspartate + 52.4155 ATP + 0.00504062 Calcium + 0.00504062 Chloride + 0.000557809 CoA + 9.68419e-05 Co2+ + 0.129292 CTP + 0.000686609 Cu2+ + 0.0886878 L-Cysteine + 0.0253397 DATP + 0.0261638 DCTP + 0.0261638 DGTP + 0.0253397 DTTP + 0.000215957 FAD + 0.00650293 Fe2+ + 0.00756142 Fe3+ + 0.254849 L-Glutamine + 0.254849 L-Glutamate + 0.59329 Glycine + 0.208303 GTP + 47.0666 H2O + 0.0917461 L-Histidine + 0.281354 L-Isoleucine + 0.189029 Potassium + 0.436303 L-Leucine + 0.332324 L-Lysine + 0.148832 L-Methionine + 0.00840103 Magnesium + 0.000215957 5,10-Methylenetetrahydrofolate + 0.000669178 Mn2+ + 9.68419e-05 Menaquinol 8 + 0.00177318 NAD+ + 0.000432883 NADP+ + 0.179414 L-Phenylalanine + 0.214074 L-Proline + 0.000215957 Pyridoxal 5'-phosphate + 0.000215957 Riboflavin + 0.208977 L-Serine + 0.004201 Sulfate + 0.000215957 5,6,7,8-Tetrahydrofolate + 0.000215957 Thiamine diphosphate + 0.245675 L-Threonine + 0.0550478 L-Tryptophan + 0.133541 L-Tyrosine + 0.0968419 Undecaprenyl-diphospho-N-acetylmuramoyl-(N-acetylglucosamine)-L-ala-D-glu-meso-2,6-diaminopimeloyl-D-ala-D-ala + 0.139553 UTP + 0.409798 L-Valine + 0.000330231 Zinc -> 52.2462 ADP + 52.2462 H+ + 52.242 Phosphate + 0.749462 Diphosphate  (cytosol)

3. 3 hydroxyacyl CoA dehydratase  3 hydroxydodecanoyl CoA
   (S)-3-Hydroxydodecanoyl-CoA <-> H2O + Trans Dodec 2 enoyl CoA  (cytosol)
   Genes: WP_028494179.1

4. 3 hydroxyacyl CoA dehydrogenase  acetoacetyl CoA
   Acetoacetyl-CoA + H+ + NADH <-> NAD+ + S 3 Hydroxybutyryl CoA  (cytosol)
   Genes: WP_028492897.1 or WP_028493126.1

5. 3 hydroxyacyl CoA dehydratase  3 hydroxybutanoyl CoA
   S 3 Hydroxybutyryl CoA <-> Crotonoyl-CoA + H2O  (cytosol)
   Genes: WP_028494179.1

6. IMP cyclohydrolase, EC 3.5.4.10
   5-Formamido-1-(5-phospho-D-ribosyl)imidazole-4-carboxamide -> H2O + IMP  (cytosol)
   Genes: WP_028493333.1

7. Acetohydroxy acid isomeroreductase, EC 1.1.1.86
   (S)-2-Acetolactate + H+ + NADPH -> (R)-2,3-Dihydroxy-3-methylbutanoate + NADP+  (cytosol)
   Genes: WP_028493157.1

8. Methylmalonate semialdehyde dehydrogenase
   CoA + NAD+ + 2R 2 Methyl 3 oxopropanoate -> CO2 + NADH + Propanoyl-CoA  (cytosol)
   Genes: WP_028493213.1

9. Nicotinate phosphoribosyltransferase
   Nicotinate D-ribonucleotide + Diphosphate <-> H+ + Nicotinate + 5-Phospho-alpha-D-ribose 1-diphosphate  (cytosol)
   Genes: WP_028492949.1

10. Phosphoglycerate mutase, EC 5.4.2.12
   3-Phospho-D-glycerate <-> D-Glycerate 2-phosphate  (cytosol)
   Genes: WP_028494587.1

11. SCYSSL
   2 Reduced glutathione + S-Sulfo-L-cysteine <-> L-Cysteine + Oxidized glutathione + H+ + Sulfite  (cytosol)

12. Sulfite reductase (ferredoxin dependent)
   8 H+ + Sulfite + 3 Ferredoxin (reduced form 4:2) -> 3 H2O + Hydrogen sulfide + 3 Ferredoxin (oxidized form 4:2)  (cytosol)

13. Acetaldehyde:ferredoxin oxidoreductase
   Acetaldehyde + H2O + Ferredoxin (oxidized form 4:2) -> Acetate + 3 H+ + Ferredoxin (reduced form 4:2)  (cytosol)
   Genes: WP_028493611.1

Genes: WP_028494506.1, WP_028493611.1, WP_028494179.1, WP_028492897.1, WP_028493126.1, WP_028493333.1, WP_028493157.1, WP_028493213.1, WP_028492949.1, WP_028494587.1